Pathway: Peptidoglycan biosynthesis - Nocardioides rotundus
KEGG pathway nro00550
Organism: Nocardioides rotundus (Prokaryotes > Bacteria > Actinomycetota > Nocardioides)
Projected from a reference pathway through KEGG orthologs, so not all of it need apply to this organism.
Class: Metabolism > Glycan biosynthesis and metabolism

Peptidoglycan is a macromolecule made of long aminosugar strands cross-linked by short peptides. It forms the cell wall in bacteria surrounding the cytoplasmic membrane. The glycan strands are typically comprised of repeating N-acetylglucosamine (GlcNAc) and N-acetylmuramic acid (MurNAc) disaccharides. Each MurNAc is linked to a peptide of three to five amino acid residues. Disaccharide subunits are first assembled on the cytoplasmic side of the bacterial membrane on a polyisoprenoid anchor (lipid I and II). Polymerization of disaccharide subunits by transglycosylases and cross-linking of glycan strands by transpeptidases occur on the other side of the membrane. Bacterial cell wall biosynthesis inhibitors form a major class of antibiotics.

Reactions:
* UDP-N-acetyl-alpha-D-glucosamine => UDP-N-acetyl-3-(1-carboxyvinyl)-D-glucosamine. Phosphoenolpyruvate + UDP-N-acetyl-alpha-D-glucosamine <=> UDP-N-acetyl-3-(1-carboxyvinyl)-D-glucosamine + Orthophosphate (R00660, EC 2.5.1.7). Catalysed by UDP-N-acetylglucosamine 1-carboxyvinyltransferase: K8W59_08625.
* UDP-N-acetyl-3-(1-carboxyvinyl)-D-glucosamine => UDP-N-acetylmuramate. UDP-N-acetylmuramate + NAD+ <=> UDP-N-acetyl-3-(1-carboxyvinyl)-D-glucosamine + NADH + H+ (R03191, EC 1.3.1.98). Catalysed by UDP-N-acetylmuramate dehydrogenase: K8W59_02025.
* UDP-N-acetylmuramate => UDP-N-acetylmuramoyl-L-alanine. ATP + UDP-N-acetylmuramate + L-Alanine <=> ADP + Orthophosphate + UDP-N-acetylmuramoyl-L-alanine (R03193, EC 6.3.2.8). Catalysed by UDP-N-acetylmuramate--alanine ligase: murC (K8W59_05835).
* UDP-N-acetylmuramoyl-L-alanine => UDP-N-acetylmuramoyl-L-alanyl-D-glutamate. ATP + UDP-N-acetylmuramoyl-L-alanine + D-Glutamate <=> ADP + Orthophosphate + UDP-N-acetylmuramoyl-L-alanyl-D-glutamate (R02783, EC 6.3.2.9). Catalysed by UDP-N-acetylmuramoylalanine--D-glutamate ligase: murD (K8W59_05820).
* UDP-N-acetylmuramoyl-L-alanyl-gamma-D-glutamyl-L-lysine + D-Alanyl-D-alanine => UDPMurNAc(oyl-L-Ala-D-gamma-Glu-L-Lys-D-Ala-D-Ala). ATP + UDP-N-acetylmuramoyl-L-alanyl-gamma-D-glutamyl-L-lysine + D-Alanyl-D-alanine <=> ADP + Orthophosphate + UDPMurNAc(oyl-L-Ala-D-gamma-Glu-L-Lys-D-Ala-D-Ala) (R04573, EC 6.3.2.10). Catalysed by UDP-N-acetylmuramoyl-tripeptide--D-alanyl-D-alanine ligase: K8W59_05810.
* UDPMurNAc(oyl-L-Ala-D-gamma-Glu-L-Lys-D-Ala-D-Ala) + di-trans,poly-cis-Undecaprenyl phosphate => MurAc(oyl-L-Ala-D-gamma-Glu-L-Lys-D-Ala-D-Ala)-diphospho-undecaprenol. UDPMurNAc(oyl-L-Ala-D-gamma-Glu-L-Lys-D-Ala-D-Ala) + di-trans,poly-cis-Undecaprenyl phosphate <=> UMP + MurAc(oyl-L-Ala-D-gamma-Glu-L-Lys-D-Ala-D-Ala)-diphospho-undecaprenol (R05629, EC 2.7.8.13). Catalysed by phospho-N-acetylmuramoyl-pentapeptide-transferase: mraY (K8W59_05815).
* MurAc(oyl-L-Ala-D-gamma-Glu-L-Lys-D-Ala-D-Ala)-diphospho-undecaprenol => Undecaprenyl-diphospho-N-acetylmuramoyl-(N-acetylglucosamine)-L-alanyl-gamma-D-glutamyl-L-lysyl-D-alanyl-D-alanine. MurAc(oyl-L-Ala-D-gamma-Glu-L-Lys-D-Ala-D-Ala)-diphospho-undecaprenol + UDP-N-acetyl-alpha-D-glucosamine <=> Undecaprenyl-diphospho-N-acetylmuramoyl-(N-acetylglucosamine)-L-alanyl-gamma-D-glutamyl-L-lysyl-D-alanyl-D-alanine + UDP (R05662, EC 2.4.1.227). Catalysed by UDP-N-acetylglucosamine--N-acetylmuramyl-(pentapeptide) pyrophosphoryl-undecaprenol N-acetylglucosamine transferase: murG (K8W59_05830).
* UDP-N-acetylmuramoyl-L-alanyl-D-glutamate => UDP-N-acetylmuramoyl-L-alanyl-gamma-D-glutamyl-meso-2,6-diaminopimelate. ATP + UDP-N-acetylmuramoyl-L-alanyl-D-glutamate + meso-2,6-Diaminoheptanedioate <=> ADP + Orthophosphate + UDP-N-acetylmuramoyl-L-alanyl-gamma-D-glutamyl-meso-2,6-diaminopimelate (R02788, EC 6.3.2.13). Catalysed by UDP-N-acetylmuramoyl-L-alanyl-D-glutamate--2,6-diaminopimelate ligase: K8W59_05805.
* UDP-N-acetylmuramoyl-L-alanyl-gamma-D-glutamyl-meso-2,6-diaminopimelate + D-Alanyl-D-alanine => UDP-N-acetylmuramoyl-L-alanyl-D-glutamyl-6-carboxy-L-lysyl-D-alanyl-D-alanine. ATP + UDP-N-acetylmuramoyl-L-alanyl-gamma-D-glutamyl-meso-2,6-diaminopimelate + D-Alanyl-D-alanine <=> ADP + Orthophosphate + UDP-N-acetylmuramoyl-L-alanyl-D-glutamyl-6-carboxy-L-lysyl-D-alanyl-D-alanine (R04617, EC 6.3.2.10). Catalysed by UDP-N-acetylmuramoyl-tripeptide--D-alanyl-D-alanine ligase: K8W59_05810.
* UDP-N-acetylmuramoyl-L-alanyl-D-glutamyl-6-carboxy-L-lysyl-D-alanyl-D-alanine + di-trans,poly-cis-Undecaprenyl phosphate => Undecaprenyl-diphospho-N-acetylmuramoyl-L-alanyl-D-glutamyl-meso-2,6-diaminopimeloyl-D-alanyl-D-alanine. UDP-N-acetylmuramoyl-L-alanyl-D-glutamyl-6-carboxy-L-lysyl-D-alanyl-D-alanine + di-trans,poly-cis-Undecaprenyl phosphate <=> UMP + Undecaprenyl-diphospho-N-acetylmuramoyl-L-alanyl-D-glutamyl-meso-2,6-diaminopimeloyl-D-alanyl-D-alanine (R05630, EC 2.7.8.13). Catalysed by phospho-N-acetylmuramoyl-pentapeptide-transferase: mraY.
* Undecaprenyl-diphospho-N-acetylmuramoyl-L-alanyl-D-glutamyl-meso-2,6-diaminopimeloyl-D-alanyl-D-alanine => Undecaprenyl-diphospho-N-acetylmuramoyl-(N-acetylglucosamine)-L-alanyl-D-glutamyl-meso-2,6-diaminopimeloyl-D-alanyl-D-alanine. Undecaprenyl-diphospho-N-acetylmuramoyl-L-alanyl-D-glutamyl-meso-2,6-diaminopimeloyl-D-alanyl-D-alanine + UDP-N-acetyl-alpha-D-glucosamine <=> Undecaprenyl-diphospho-N-acetylmuramoyl-(N-acetylglucosamine)-L-alanyl-D-glutamyl-meso-2,6-diaminopimeloyl-D-alanyl-D-alanine + UDP (R05032, EC 2.4.1.227). Catalysed by UDP-N-acetylglucosamine--N-acetylmuramyl-(pentapeptide) pyrophosphoryl-undecaprenol N-acetylglucosamine transferase: murG.
* UDP-N-acetyl-3-(1-carboxyvinyl)-D-glucosamine => UDP-N-acetylmuramate. UDP-N-acetylmuramate + NADP+ <=> UDP-N-acetyl-3-(1-carboxyvinyl)-D-glucosamine + NADPH + H+ (R03192, EC 1.3.1.98). Catalysed by UDP-N-acetylmuramate dehydrogenase: K8W59_02025.
* D-Alanine <=> D-Alanyl-D-alanine. ATP + 2 D-Alanine <=> ADP + Orthophosphate + D-Alanyl-D-alanine (R01150, EC 6.3.2.4). Catalysed by D-alanine-D-alanine ligase: K8W59_13690.
* trans,trans-Farnesyl diphosphate => di-trans,poly-cis-Undecaprenyl diphosphate. trans,trans-Farnesyl diphosphate + 8 Isopentenyl diphosphate <=> di-trans,poly-cis-Undecaprenyl diphosphate + 8 Diphosphate (R06447, EC 2.5.1.31). Catalysed by undecaprenyl diphosphate synthase: K8W59_06070.
* di-trans,poly-cis-Undecaprenyl diphosphate => di-trans,poly-cis-Undecaprenyl phosphate. di-trans,poly-cis-Undecaprenyl diphosphate + H2O <=> di-trans,poly-cis-Undecaprenyl phosphate + Orthophosphate (R05627, EC 3.6.1.27). Catalysed by undecaprenyl-diphosphatase: K8W59_08870.

Other genes on the map:
* mrdA (K8W59_14225): penicillin-binding protein 2 [K05515; EC 3.4.16.4]
* K8W59_05800: penicillin-binding protein 2 [K03587; EC 3.4.16.4]
* dacB (K8W59_16755): D-alanyl-D-alanine carboxypeptidase/D-alanyl-D-alanine-endopeptidase [K07259; EC 3.4.16.4, 3.4.21.-]

Compounds on the reference map, across all species:
UDP-N-acetyl-alpha-D-glucosamine; D-Alanine; trans,trans-Farnesyl diphosphate; UDP-N-acetylmuramoyl-L-alanyl-D-glutamate; D-Alanyl-D-alanine; UDP-N-acetylmuramate; UDP-N-acetylmuramoyl-L-alanine; di-trans,poly-cis-Undecaprenyl diphosphate; UDP-N-acetyl-3-(1-carboxyvinyl)-D-glucosamine; UDPMurNAc(oyl-L-Ala-D-gamma-Glu-L-Lys-D-Ala-D-Ala); MurAc(oyl-L-Ala-D-gamma-Glu-L-Lys-D-Ala-D-Ala)-diphospho-undecaprenol; UDP-N-acetylmuramoyl-L-alanyl-gamma-D-glutamyl-meso-2,6-diaminopimelate; UDP-N-acetylmuramoyl-L-alanyl-D-glutamyl-6-carboxy-L-lysyl-D-alanyl-D-alanine; UDP-N-acetylmuramoyl-L-alanyl-gamma-D-glutamyl-L-lysine; Undecaprenyl-diphospho-N-acetylmuramoyl-(N-acetylglucosamine)-L-alanyl-gamma-D-glutamyl-L-lysyl-D-alanyl-D-alanine; Undecaprenyl-diphospho-N-acetylmuramoyl-(N-acetylglucosamine)-L-alanyl-D-isoglutaminyl-L-lysyl-D-alanyl-D-alanine; Undecaprenyl-diphospho-N-acetylmuramoyl-(N-acetylglucosamine)-L-alanyl-D-isoglutaminyl-L-lysyl-(glycyl)5-D-alanyl-D-alanine; Crosslinked peptidoglycan; Undecaprenyl-diphospho-N-acetylmuramoyl-L-alanyl-D-glutamyl-meso-2,6-diaminopimeloyl-D-alanyl-D-alanine; Undecaprenyl-diphospho-N-acetylmuramoyl-(N-acetylglucosamine)-L-alanyl-D-glutamyl-meso-2,6-diaminopimeloyl-D-alanyl-D-alanine; Undecaprenyl-diphospho-N-acetylmuramoyl-(N-acetylglucosamine)-L-alanyl-D-isoglutaminyl-L-lysyl-(glycyl)-D-alanyl-D-alanine; Undecaprenyl-diphospho-N-acetylmuramoyl-(N-acetylglucosamine)-L-alanyl-D-isoglutaminyl-L-lysyl-(glycyl)3-D-alanyl-D-alanine; Undecaprenyl-diphospho-N-acetylmuramoyl-(N-acetylglucosamine)-L-alanyl-gamma-D-glutamyl-L-lysyl-(L-alanyl-L-alanyl)-D-alanyl-D-alanine; Undecaprenyl-diphospho-N-acetylmuramoyl-(N-acetylglucosamine)-L-alanyl-gamma-D-glutamyl-L-lysyl-(L-alanyl)-D-alanyl-D-alanine; di-trans,poly-cis-Undecaprenyl phosphate; di-trans,poly-cis-Undecaprenol; UDP-N-acetyl-alpha-D-muramoyl-L-alanyl-L-glutamate

Related pathways:
* D-Amino acid metabolism; Amino sugar and nucleotide sugar metabolism; Terpenoid backbone biosynthesis
